# Biotin metabolism - Mariniflexile rhizosphaerae
KEGG pathway marf00780
Organism: Mariniflexile rhizosphaerae (Prokaryotes > Bacteria > Bacteroidota > Mariniflexile)
Projected from a reference pathway through KEGG orthologs, so not all of it need apply to this organism.
Class: Metabolism > Metabolism of cofactors and vitamins

Biotin biosynthesis, pimeloyl-ACP/CoA => biotin (module M00123, complete in this genome)
Step 1: Pimeloyl-[acyl-carrier protein] => 8-Amino-7-oxononanoate. Pimeloyl-[acyl-carrier protein] + L-Alanine <=> 8-Amino-7-oxononanoate + Acyl-carrier protein + CO2 (R10124, EC 2.3.1.47). Catalysed by 8-amino-7-oxononanoate synthase: CJ739_1298.
Step 2: New starting compound: Pimeloyl-CoA => 8-Amino-7-oxononanoate. Pimeloyl-CoA + L-Alanine <=> 8-Amino-7-oxononanoate + CoA + CO2 (R03210, EC 2.3.1.47). Catalysed by 8-amino-7-oxononanoate synthase: CJ739_1298.
Step 3: 8-Amino-7-oxononanoate => 7,8-Diaminononanoate. S-Adenosyl-L-methionine + 8-Amino-7-oxononanoate <=> S-Adenosyl-4-methylthio-2-oxobutanoate + 7,8-Diaminononanoate (R03231, EC 2.6.1.62). Catalysed by adenosylmethionine---8-amino-7-oxononanoate aminotransferase: CJ739_1301.
Step 4: 7,8-Diaminononanoate => Dethiobiotin. ATP + 7,8-Diaminononanoate + CO2 <=> ADP + Orthophosphate + Dethiobiotin (R03182, EC 6.3.3.3). Catalysed by dethiobiotin synthetase: CJ739_1300.
Step 5: Dethiobiotin => Biotin. Dethiobiotin + Sulfur donor + 2 S-Adenosyl-L-methionine + 2 e- + 2 H+ <=> Biotin + 2 L-Methionine + 2 5'-Deoxyadenosine (R01078, EC 2.8.1.6). Catalysed by biotin synthase: CJ739_1303.

Pimeloyl-ACP biosynthesis, BioC-BioH pathway, malonyl-ACP => pimeloyl-ACP (module M00572, partly present)
Step 1: Malonyl-[acyl-carrier protein] => Malonyl-[acp] methyl ester. Reaction R09543. No gene is listed for this step.
Step 2: Malonyl-[acp] methyl ester => 3-Ketoglutaryl-[acp] methyl ester. Malonyl-[acp] methyl ester + Malonyl-[acyl-carrier protein] <=> 3-Ketoglutaryl-[acp] methyl ester + CO2 + Acyl-carrier protein (R10115, EC 2.3.1.179). Catalysed by 3-oxoacyl-[acyl-carrier-protein] synthase II: CJ739_1650.
Step 3: 3-Ketoglutaryl-[acp] methyl ester => 3-Hydroxyglutaryl-[acp] methyl ester. 3-Ketoglutaryl-[acp] methyl ester + NADPH + H+ <=> 3-Hydroxyglutaryl-[acp] methyl ester + NADP+ (R10116, EC 1.1.1.100). Catalysed by 3-oxoacyl-[acyl-carrier protein] reductase: CJ739_3049, CJ739_3457, CJ739_786, CJ739_851.
Step 4: 3-Hydroxyglutaryl-[acp] methyl ester => Enoylglutaryl-[acp] methyl ester. Reaction R10117. No gene is listed for this step.
Step 5: Enoylglutaryl-[acp] methyl ester => Glutaryl-[acp] methyl ester. Enoylglutaryl-[acp] methyl ester + NADPH + H+ <=> Glutaryl-[acp] methyl ester + NADP+ (R10118, EC 1.3.1.10). Catalysed by enoyl-[acyl-carrier protein] reductase I: CJ739_4051.
Step 6: Glutaryl-[acp] methyl ester => 3-Ketopimeloyl-[acp] methyl ester. Glutaryl-[acp] methyl ester + Malonyl-[acyl-carrier protein] <=> 3-Ketopimeloyl-[acp] methyl ester + CO2 + Acyl-carrier protein (R10119, EC 2.3.1.179). Catalysed by 3-oxoacyl-[acyl-carrier-protein] synthase II: CJ739_1650.
Step 7: 3-Ketopimeloyl-[acp] methyl ester => 3-Hydroxypimeloyl-[acp] methyl ester. 3-Ketopimeloyl-[acp] methyl ester + NADPH + H+ <=> 3-Hydroxypimeloyl-[acp] methyl ester + NADP+ (R10120, EC 1.1.1.100). Catalysed by 3-oxoacyl-[acyl-carrier protein] reductase: CJ739_3049, CJ739_3457, CJ739_786, CJ739_851.
Step 8: 3-Hydroxypimeloyl-[acp] methyl ester => Enoylpimeloyl-[acp] methyl ester. Reaction R10121. No gene is listed for this step.
Step 9: Enoylpimeloyl-[acp] methyl ester => Pimeloyl-[acyl-carrier protein] methyl ester. Enoylpimeloyl-[acp] methyl ester + NADPH + H+ <=> Pimeloyl-[acyl-carrier protein] methyl ester + NADP+ (R10122, EC 1.3.1.10). Catalysed by enoyl-[acyl-carrier protein] reductase I: CJ739_4051.
Step 10: Pimeloyl-[acyl-carrier protein] methyl ester => Pimeloyl-[acyl-carrier protein]. Reaction R09725. No gene is listed for this step.

Further reactions
  8-Amino-7-(carboxyamino)nonanoate => Dethiobiotin. 8-Amino-7-(carboxyamino)nonanoate + ATP <=> Dethiobiotin + ADP + Orthophosphate (R12934, EC 6.3.3.3). Catalysed by dethiobiotin synthetase: CJ739_1300.
  Biotin => Biotinyl-5'-AMP. ATP + Biotin <=> Diphosphate + Biotinyl-5'-AMP (R01074, EC 6.3.4.15). Catalysed by BirA family transcriptional regulator, biotin operon repressor / biotin---[acetyl-CoA-carboxylase] ligase: CJ739_446.
  Biotinyl-5'-AMP => Holo-[carboxylase]. Biotinyl-5'-AMP + Apo-[carboxylase] <=> AMP + Holo-[carboxylase] (R05145, EC 6.3.4.15). Catalysed by BirA family transcriptional regulator, biotin operon repressor / biotin---[acetyl-CoA-carboxylase] ligase: CJ739_446.

Modules complete in this genome
  Biotin biosynthesis, pimeloyl-ACP/CoA => biotin (M00123)
